Polypeptide chain elongation in Xenorhabdus miraniensis

Class: Protein biosynthesis. Proteins placed by automatic annotation (unreviewed entries).

Other members. Genes: efp (Xmir_03793, A0A2D0JKT6)
